EMBL GEMs Nitrosospira briensis Nsp8: Cofactor and Prosthetic Group Biosynthesis
Organism: Nitrosospira briensis Nsp8
120 reactions and 99 genes.
The model file names no subsystems; reactions are grouped by the subsystem or pathway that their identifiers have in BiGG, VMH, KEGG or MetaCyc, so a group may be only a fragment of its pathway.

reaction | equation | compartment | EC | gene rule | PMID
ADCL: 4-aminobenzoate synthase | 4-amino-4-deoxychorismate → 4-Aminobenzoate + H+ + Pyruvate | cytosol | 4.1.3.38 | WP_074793782.1 | -
DHPS2: Dihydropteroate synthase | 4-Aminobenzoate + 6-hydroxymethyl-dihydropterin pyrophosphate → Dihydropteroate + Diphosphate | cytosol | 2.5.1.15 | WP_074796536.1 | -
DHFS: Dihydrofolate synthase | ATP + Dihydropteroate + L-Glutamate → ADP + 7,8-Dihydrofolate + H+ + Phosphate | cytosol | 6.3.2.17 | WP_074797522.1 | -
DHFR: Dihydrofolate reductase | 7,8-Dihydrofolate + H+ + NADPH ⇌ NADP+ + 5,6,7,8-Tetrahydrofolate | cytosol | 1.5.1.3 | WP_074797431.1 | -
DXPS: 1-deoxy-D-xylulose 5-phosphate synthase | Glyceraldehyde 3-phosphate + H+ + Pyruvate → CO2 + 1-deoxy-D-xylulose 5-phosphate | cytosol | 2.2.1.7 | WP_074796679.1 | -
DXPRIi: 1-deoxy-D-xylulose reductoisomerase | 1-deoxy-D-xylulose 5-phosphate + H+ + NADPH → 2-C-methyl-D-erythritol 4-phosphate + NADP+ | cytosol | 1.1.1.267 | WP_074795772.1 | -
MEPCT: 2-C-methyl-D-erythritol 4-phosphate cytidylyltransferase | 2-C-methyl-D-erythritol 4-phosphate + CTP + H+ → 4-(cytidine 5'-diphospho)-2-C-methyl-D-erythritol + Diphosphate | cytosol | 2.7.7.60 | WP_074797700.1 | -
CDPMEK: 4-(cytidine 5'-diphospho)-2-C-methyl-D-erythritol kinase | 4-(cytidine 5'-diphospho)-2-C-methyl-D-erythritol + ATP → 2-phospho-4-(cytidine 5'-diphospho)-2-C-methyl-D-erythritol + ADP + H+ | cytosol | 2.7.1.148 | WP_074795895.1 | -
MECDPS: 2-C-methyl-D-erythritol 2,4-cyclodiphosphate synthase | 2-phospho-4-(cytidine 5'-diphospho)-2-C-methyl-D-erythritol → 2-C-methyl-D-erythritol 2,4-cyclodiphosphate + CMP | cytosol | 4.6.1.12 | WP_074797699.1 | -
MECDPDH2: 2C-methyl-D-erythritol 2,4 cyclodiphosphate dehydratase | 2-C-methyl-D-erythritol 2,4-cyclodiphosphate + NADH → 1-hydroxy-2-methyl-2-(E)-butenyl 4-diphosphate + H2O + NAD+ | cytosol | - | WP_074798546.1 | -
DMPPS: 1-hydroxy-2-methyl-2-(E)-butenyl 4-diphosphate reductase (dmpp) | H+ + 1-hydroxy-2-methyl-2-(E)-butenyl 4-diphosphate + NADH → Dimethylallyl diphosphate + H2O + NAD+ | cytosol | 1.17.1.2 | WP_074797349.1 or WP_074798072.1 | -
DMATT: Dimethylallyltranstransferase | Dimethylallyl diphosphate + Isopentenyl diphosphate → Geranyl diphosphate + Diphosphate | cytosol | 2.5.1.1 | WP_074796677.1 | -
GRTT: Geranyltranstransferase | Geranyl diphosphate + Isopentenyl diphosphate → Farnesyl diphosphate + Diphosphate | cytosol | 2.5.1.10 | WP_074795393.1 or WP_074796677.1 or WP_074798577.1 | -
HEMEOS: Heme O synthase | Farnesyl diphosphate + H2O + Protoheme → Heme O + Diphosphate | cytosol | 2.5.1.- | WP_074798791.1 | -
OCTDPS: Octaprenyl pyrophosphate synthase | Farnesyl diphosphate + 5 Isopentenyl diphosphate → All-trans-Octaprenyl diphosphate + 5 Diphosphate | cytosol | 2.5.1.90 | WP_074798518.1 | -
DHNAOT: 1,4-dihydroxy-2-naphthoate octaprenyltransferase | 1,4-Dihydroxy-2-naphthoate + All-trans-Octaprenyl diphosphate → 2-Demethylmenaquinone 8 + CO2 + H+ + Diphosphate | cytosol | - | - | -
AMMQT8_2: S-adenosylmethione:2-demethylmenaquinone methyltransferase | 2-Demethylmenaquinone 8 + S-Adenosyl-L-methionine → S-Adenosyl-L-homocysteine + H+ + Menaquinone 8 | cytosol | - | WP_074797182.1 | -
ASPO4: L-aspartate oxidase | L-Aspartate + Menaquinone 8 → H+ + Iminoaspartate + Menaquinol 8 | cytosol | - | WP_083396636.1 | -
QULNS: Quinolinate synthase | Dihydroxyacetone phosphate + Iminoaspartate → 2 H2O + Phosphate + Quinolinate | cytosol | 2.5.1.72 | WP_074795880.1 | -
NNDPR: Nicotinate-nucleotide diphosphorylase (carboxylating) | 2 H+ + 5-Phospho-alpha-D-ribose 1-diphosphate + Quinolinate → CO2 + Nicotinate D-ribonucleotide + Diphosphate | cytosol | 2.4.2.19 | WP_074794929.1 | -
HBZOPT: Hydroxybenzoate octaprenyltransferase | 4-Hydroxybenzoate + All-trans-Octaprenyl diphosphate → 3-Octaprenyl-4-hydroxybenzoate + Diphosphate | cytosol | 2.5.1.39 | WP_074796380.1 | -
OPHBDC: Octaprenyl-hydroxybenzoate decarboxylase | 3-Octaprenyl-4-hydroxybenzoate + H+ → 2-Octaprenylphenol + CO2 | cytosol | 4.1.1.98 | WP_074796378.1 | -
OPHHX: 2-Octaprenylphenol hydroxylase | 2-Octaprenylphenol + 0.5 O2 → 2-Octaprenyl-6-hydroxyphenol | cytosol | - | WP_074793654.1 | -
UDCPDPS: Undecaprenyl diphosphate synthase | Farnesyl diphosphate + 8 Isopentenyl diphosphate → 8 Diphosphate + Undecaprenyl diphosphate | cytosol | 2.5.1, 2.5.1.31, 2.5.1. | WP_074795393.1 or WP_074795776.1 | -
IPDPS: 1-hydroxy-2-methyl-2-(E)-butenyl 4-diphosphate reductase (ipdp) | H+ + 1-hydroxy-2-methyl-2-(E)-butenyl 4-diphosphate + NADH → H2O + Isopentenyl diphosphate + NAD+ | cytosol | 1.17.1.2 | WP_074797349.1 or WP_074798072.1 | -
PDX5PS: Pyridoxine 5'-phosphate synthase | 1-deoxy-D-xylulose 5-phosphate + NAD+ + O-Phospho-4-hydroxy-L-threonine → CO2 + H+ + 2 H2O + NADH + Pyridoxine 5'-phosphate + Phosphate | cytosol | - | WP_074795320.1 and WP_074795987.1 | -
PDX5POi: Pyridoxine 5'-phosphate oxidase | O2 + Pyridoxine 5'-phosphate → Hydrogen peroxide + Pyridoxal 5'-phosphate | cytosol | 1.4.3.5 | WP_074797081.1 | -
ALATA_D2: D-alanine transaminase | D-Alanine + Pyridoxal 5'-phosphate → Pyridoxamine 5'-phosphate + Pyruvate | cytosol | - | WP_074798150.1 | -
PYAM5PO: Pyridoxamine 5'-phosphate oxidase | H2O + O2 + Pyridoxamine 5'-phosphate → Hydrogen peroxide + Ammonium + Pyridoxal 5'-phosphate | cytosol | 1.4.3.5 | WP_074797081.1 | -
ALATA_L2: Alanine transaminase | L-Alanine + Pyridoxal 5'-phosphate → Pyridoxamine 5'-phosphate + Pyruvate | cytosol | - | WP_074798150.1 | -
THZPSN: Thiazole phosphate synthesis | ATP + L-Cysteine + 1-deoxy-D-xylulose 5-phosphate + L-Tyrosine → 4-Methyl-5-(2-phosphoethyl)-thiazole + L-Alanine + AMP + CO2 + H+ + H2O + Diphosphate + 4-Hydroxy-benzyl alcohol | cytosol | - | WP_074798218.1 or WP_074798266.1 | -
TMPPP: Thiamine-phosphate diphosphorylase | 2-Methyl-4-amino-5-hydroxymethylpyrimidine diphosphate + 4-Methyl-5-(2-phosphoethyl)-thiazole + H+ → Diphosphate + Thiamin monophosphate | cytosol | 2.5.1.3 | WP_074796583.1 | -
TMPK: Thiamine-phosphate kinase | ATP + Thiamin monophosphate → ADP + Thiamine diphosphate | cytosol | 2.7.4.16 | WP_074798218.1 | -
TDP: Thiamin pyrophosphatase | H2O + Thiamine diphosphate → H+ + Phosphate + Thiamin monophosphate | cytosol | 3.6.1.15 | WP_074797220.1 | -
THZPSN3: Thiazole phosphate synthesis | ATP + Dehydroglycine + 1-deoxy-D-xylulose 5-phosphate + H+ + IscS with bound sulfur + NADPH → 4-Methyl-5-(2-phosphoethyl)-thiazole + AMP + CO2 + 2 H2O + IscS sulfur acceptor protein + NADP+ + Diphosphate | cytosol | - | - | -
ICYSDS: ISC Cysteine desulfuration | L-Cysteine + IscS sulfur acceptor protein → L-Alanine + IscS with bound sulfur | cytosol | - | WP_083396677.1 | -
I2FE2SR: ISC [2Fe-2S] regeneration | [2Fe-1S] desulfurated iron-sulfur cluster + IscS with bound sulfur + IscU scaffold protein → 4 H+ + IscS sulfur acceptor protein + IscU with bound [2Fe-2S] cluster | cytosol | - | WP_074795701.1 and WP_083396677.1 | -
I2FE2SS2: ISC [2Fe-2S] Synthesis II | FADH2 + 2 Fe2+ + 2 IscS with bound sulfur + IscU with bound [2Fe-2S] cluster → FAD + 6 H+ + 2 IscS sulfur acceptor protein + IscU with two bound [2Fe-2S] clusters | cytosol | - | WP_074795701.1 and WP_083396677.1 | -
I4FE4SR: ISC [4Fe-4S] Reduction | FADH2 + 2 H+ + IscU with two bound [2Fe-2S] clusters → FAD + IscU with bound [4Fe-4S] cluster | cytosol | - | WP_074795703.1 or (WP_074795701.1 and WP_083396677.1) | -
I4FE4ST: ISC [4Fe-4S] Transfer | 4 H+ + IscU with bound [4Fe-4S] cluster → [4Fe-4S] iron-sulfur cluster + IscU scaffold protein | cytosol | - | (WP_074795701.1 and WP_083396677.1) or (WP_074795703.1 and WP_074795713.1) | -
LIPOS: Lipoate synthase | [4Fe-4S] iron-sulfur cluster + 2 S-Adenosyl-L-methionine + H+ + NAD+ + Octanoate (protein bound) → [2Fe-2S] iron-sulfur cluster + 2 5'-Deoxyadenosine + 2 Fe2+ + Lipoate (protein bound) + 2 L-Methionine + NADH | cytosol | - | WP_074797385.1 | -
BTS5: Biotin synthase | [2Fe-2S] iron-sulfur cluster + S-Adenosyl-L-methionine + Dethiobiotin → [2Fe-1S] desulfurated iron-sulfur cluster + Biotin + 5'-Deoxyadenosine + H+ + L-Methionine | cytosol | - | WP_074793866.1 | -
BTS3r: Biotin synthase | Dethiobiotin + 2 Sulfur ⇌ Biotin + Hydrogen sulfide | cytosol | 2.8.1.6 | - | -
5DOAN: 5'-deoxyadenosine nuclosidase | 5'-Deoxyadenosine + H2O → 5'-deoxyribose + Adenine | cytosol | - | - | -
FCLT: Ferrochelatase | Fe2+ + Protoporphyrin → 2 H+ + Protoheme | cytosol | 4.99.1.1 | WP_074797075.1 | -
SHCHF: Sirohydrochlorin ferrochelatase | Fe2+ + Sirohydrochlorin → 3 H+ + Siroheme | cytosol | 4.99.1.4 | WP_074797090.1 | -
I2FE2ST: ISC [2Fe-2S] Transfer | 4 H+ + IscU with bound [2Fe-2S] cluster → [2Fe-2S] iron-sulfur cluster + IscU scaffold protein | cytosol | - | (WP_074795701.1 and WP_083396677.1) or (WP_074795703.1 and WP_074795713.1) | -
AMMQLT8: S-adenosylmethione:2-demthylmenaquinole methyltransferase (menaquinone 8) | 2-Demethylmenaquinol 8 + S-Adenosyl-L-methionine → S-Adenosyl-L-homocysteine + H+ + Menaquinol 8 | cytosol | 2.1.1.163 | WP_074797182.1 | -
AMPMS: 4-amino-2-methyl-5-phosphomethylpyrimidine synthetase | 5-amino-1-(5-phospho-D-ribosyl)imidazole + H2O → 4-Amino-2-methyl-5-phosphomethylpyrimidine + 2 Formate + 4 H+ | cytosol | - | WP_074797302.1 | -
PMPK: Phosphomethylpyrimidine kinase | 4-Amino-2-methyl-5-phosphomethylpyrimidine + ATP → 2-Methyl-4-amino-5-hydroxymethylpyrimidine diphosphate + ADP | cytosol | 2.7.4.7 | WP_074796405.1 or WP_074796583.1 | -
2MAHMP: 2-Methyl-4-amino-5-hydroxymethylpyrimidine diphosphatase | 2-Methyl-4-amino-5-hydroxymethylpyrimidine diphosphate + H2O → 4-Amino-2-methyl-5-phosphomethylpyrimidine + H+ + Phosphate | cytosol | - | WP_074797220.1 | -
AMPMS2: 4-amino-2-methyl-5-phosphomethylpyrimidine synthetase | 5-amino-1-(5-phospho-D-ribosyl)imidazole + H2O + NAD+ → 4-Amino-2-methyl-5-phosphomethylpyrimidine + 2 Formate + 3 H+ + NADH | cytosol | - | WP_074797302.1 | -
ASPO3: L-aspartate oxidase | L-Aspartate + Ubiquinone-8 → H+ + Iminoaspartate + Ubiquinol-8 | cytosol | - | WP_083396636.1 | -
ASPO5: L-aspartate oxidase | L-Aspartate + Fumarate → H+ + Iminoaspartate + Succinate | cytosol | 1.5.99 | WP_083396636.1 | -
ASPO6: L-aspartate oxidase | L-Aspartate + O2 → H+ + Hydrogen peroxide + Iminoaspartate | cytosol | 1.4.3.16 | WP_083396636.1 | -
BTS2: Biotin synthase (ala-L producing) | L-Cysteine + Dethiobiotin → L-Alanine + Biotin + 2 H+ | cytosol | - | WP_074793866.1 | -
BTS4: Biotin synthase | S-Adenosyl-L-methionine + Dethiobiotin + Sulfur → Biotin + 5'-Deoxyadenosine + H+ + L-Methionine | cytosol | 2.8.1.6 | WP_074793866.1 | -
CHRPL: Chorismate pyruvate lyase | Chorismate → 4-Hydroxybenzoate + Pyruvate | cytosol | 4.1.3.40 | WP_074796579.1 | -
DB4PS: 3,4-Dihydroxy-2-butanone-4-phosphate synthase | D-Ribulose 5-phosphate → 3,4-dihydroxy-2-butanone 4-phosphate + Formate + H+ | cytosol | 4.1.99.12 | WP_074798138.1 | -
RBFSa: Riboflavin synthase | 4-(1-D-Ribitylamino)-5-aminouracil + 3,4-dihydroxy-2-butanone 4-phosphate → 6,7-Dimethyl-8-(1-D-ribityl)lumazine + 2 H2O + Phosphate | cytosol | 2.5.1.78 | WP_074798136.1 | -
RBFSb: Riboflavin synthase | 2 6,7-Dimethyl-8-(1-D-ribityl)lumazine → 4-(1-D-Ribitylamino)-5-aminouracil + Riboflavin | cytosol | 2.5.1.9 | WP_074798136.1 or WP_074798140.1 | -
RBFK: Riboflavin kinase | ATP + Riboflavin → ADP + FMN + H+ | cytosol | 2.7.1.26 | WP_074796457.1 or WP_074796500.1 | -
FMNAT: FMN adenylyltransferase | ATP + FMN + H+ → FAD + Diphosphate | cytosol | 2.7.7.2 | WP_074796457.1 | -
FMNRx: FMN reductase | FMN + H+ + NADH → Reduced FMN + NAD+ | cytosol | 1.5.1.42 | WP_074794699.1 or WP_083396666.1 | -
FMNRx2: FMN reductase | FMN + H+ + NADPH → Reduced FMN + NADP+ | cytosol | 1.5.1.39 | WP_074794699.1 | -
DHNCOAS: 1,4-dihydroxy-2-napthoyl-CoA synthase | H+ + O-Succinylbenzoyl-CoA → 1,4-dihydroxy-2-napthoyl-CoA + H2O | cytosol | - | - | -
DHNCOAT: 1,4-dihydroxy-2-napthoyl-CoA thioesterase | 1,4-dihydroxy-2-napthoyl-CoA + H2O → CoA + 1,4-Dihydroxy-2-naphthoate + H+ | cytosol | - | WP_074798274.1 | -
E4PD: Erythrose 4-phosphate dehydrogenase | D-Erythrose 4-phosphate + H2O + NAD+ ⇌ 4-Phospho-D-erythronate + 2 H+ + NADH | cytosol | 1.2.1.72 | WP_074796169.1 | -
PERD: Erythronate 4-phosphate (4per) dehydrogenase | 4-Phospho-D-erythronate + NAD+ ⇌ H+ + NADH + 2-Oxo-3-hydroxy-4-phosphobutanoate | cytosol | 1.1.1.290 | - | -
OHPBAT: O-Phospho-4-hydroxy-L-threonine:2-oxoglutarate aminotransferase | L-Glutamate + 2-Oxo-3-hydroxy-4-phosphobutanoate ⇌ 2-Oxoglutarate + O-Phospho-4-hydroxy-L-threonine | cytosol | 2.6.1.52 | WP_074797921.1 | -
GDPDPK: GDP diphosphokinase | ATP + GDP → AMP + H+ + Guanosine 3',5'-bis(diphosphate) | cytosol | 2.7.6.5 | WP_074796871.1 or WP_074798004.1 | -
PPGPPDP: Guanosine-3',5'-bis(diphosphate) 3'-diphosphatase | H2O + Guanosine 3',5'-bis(diphosphate) → GDP + Diphosphate | cytosol | 3.1.7.2 | WP_074798004.1 | -
GLUCYS: Gamma-glutamylcysteine synthetase | ATP + L-Cysteine + L-Glutamate → ADP + Gamma-L-Glutamyl-L-cysteine + H+ + Phosphate | cytosol | 6.3.2.2 | WP_074795082.1 | -
GTHS: Glutathione synthetase | ATP + Gamma-L-Glutamyl-L-cysteine + Glycine → ADP + Reduced glutathione + H+ + Phosphate | cytosol | 6.3.2.3 | WP_074798833.1 | -
FALGTHLs: Formaldehyde glutathione ligase (spontaneous) | Formaldehyde + Reduced glutathione ⇌ Hydroxymethylglutathione | cytosol | 4.4.1.22 | none (spontaneous) | -
FALDH2: Formaldehyde dehydrogenase | Hydroxymethylglutathione + NAD+ ⇌ S-Formylglutathione + H+ + NADH | cytosol | 1.1.1, 1.1.1.284 | WP_074797308.1 | -
SFGTHi: S-Formylglutathione hydralase | S-Formylglutathione + H2O → Formate + Reduced glutathione + H+ | cytosol | 3.1.2.12 | WP_074797174.1 | -
GTHOr: Glutathione oxidoreductase | Oxidized glutathione + H+ + NADPH ⇌ 2 Reduced glutathione + NADP+ | cytosol | 1.8.1.7 | - | -
GTPCI: GTP cyclohydrolase I | GTP + H2O → 2-Amino-4-hydroxy-6-(erythro-1,2,3-trihydroxypropyl)dihydropteridine triphosphate + Formate + H+ | cytosol | 3.5.4.16 | WP_074795806.1 or WP_074797003.1 or WP_083396719.1 | -
DNTPPA: Dihydroneopterin triphosphate pyrophosphatase | 2-Amino-4-hydroxy-6-(erythro-1,2,3-trihydroxypropyl)dihydropteridine triphosphate + H2O → Dihydroneopterin monophosphate + H+ + Diphosphate | cytosol | 3.6.1.67 | WP_074793688.1 or WP_074796542.1 or WP_074797140.1 or WP_083396713.1 | -
DNMPPA: Dihydroneopterin monophosphate dephosphorylase | Dihydroneopterin monophosphate + H2O → Dihydroneopterin + Phosphate | cytosol | 3.6.1.- | WP_074796542.1 or WP_074797140.1 | -
DHNPA2r: Dihydroneopterin aldolase reversible | Dihydroneopterin ⇌ 6-hydroxymethyl dihydropterin + Glycolaldehyde | cytosol | 4.1.2.25 | WP_074797591.1 | -
HPPK2: 6-hydroxymethyl-dihydropterin pyrophosphokinase | 6-hydroxymethyl dihydropterin + ATP → 6-hydroxymethyl-dihydropterin pyrophosphate + AMP + H+ | cytosol | 2.7.6.3 | WP_074793476.1 | -
GTPCII2: GTP cyclohydrolase II (25drapp) | GTP + 3 H2O → 2,5-Diamino-6-(ribosylamino)-4-(3H)-pyrimidinone 5'-phosphate + Formate + 2 H+ + Diphosphate | cytosol | 3.5.4.25 | - | -
DHPPDA2: Diaminohydroxyphosphoribosylaminopryrimidine deaminase (25drapp) | 2,5-Diamino-6-(ribosylamino)-4-(3H)-pyrimidinone 5'-phosphate + H+ + H2O → 5-Amino-6-(5'-phosphoribosylamino)uracil + Ammonium | cytosol | 3.5.4.26 | WP_074798146.1 | -
APRAUR: 5-amino-6-(5-phosphoribosylamino)uracil reductase | 5-Amino-6-(5'-phosphoribosylamino)uracil + H+ + NADPH → 5-Amino-6-(5'-phosphoribitylamino)uracil + NADP+ | cytosol | 1.1.1.193 | WP_074798146.1 | -
PMDPHT: Pyrimidine phosphatase | 5-Amino-6-(5'-phosphoribitylamino)uracil + H2O → 4-(1-D-Ribitylamino)-5-aminouracil + Phosphate | cytosol | 3.1.3.- | - | -
GTPDPK: GTP diphosphokinase | ATP + GTP → AMP + Guanosine 3'-diphosphate 5'-triphosphate + H+ | cytosol | 2.7.6.5 | WP_074796871.1 | -
GDPTPDP: Guanosine 3'-diphosphate 5'-triphosphate 3'-diphosphatase | Guanosine 3'-diphosphate 5'-triphosphate + H2O → GTP + Diphosphate | cytosol | 3.1.7.2 | WP_074798004.1 | -
GTPDPDP: Guanosine-5'-triphosphate,3'-diphosphate diphosphatase | Guanosine 3'-diphosphate 5'-triphosphate + H2O → H+ + Phosphate + Guanosine 3',5'-bis(diphosphate) | cytosol | 3.6.1.40 | WP_074796128.1 | -
HMPK1: Hydroxymethylpyrimidine kinase (ATP) | 4-Amino-5-hydroxymethyl-2-methylpyrimidine + ATP → 4-Amino-2-methyl-5-phosphomethylpyrimidine + ADP + H+ | cytosol | 2.7.1.49 | WP_074796405.1 or WP_074796583.1 | -
LIPOCT: Lipoyl(octanoyl) transferase | H+ + Octanoyl-ACP (n-C8:0ACP) → Acyl carrier protein + Octanoate (protein bound) | cytosol | - | WP_074797382.1 | -
MOHMT: 3-methyl-2-oxobutanoate hydroxymethyltransferase | 3-Methyl-2-oxobutanoate + H2O + 5,10-Methylenetetrahydrofolate → 2-Dehydropantoate + 5,6,7,8-Tetrahydrofolate | cytosol | 2.1.2.11 | WP_074793472.1 | -
DPR: 2-dehydropantoate 2-reductase | 2-Dehydropantoate + H+ + NADPH → NADP+ + (R)-Pantoate | cytosol | 1.1.1.169 | - | -
PANTS: Pantothenate synthase | Beta-Alanine + ATP + (R)-Pantoate → AMP + H+ + (R)-Pantothenate + Diphosphate | cytosol | 6.3.2.1 | WP_074793470.1 | -
PNTK: Pantothenate kinase | ATP + (R)-Pantothenate → D-4'-Phosphopantothenate + ADP + H+ | cytosol | 2.7.1.33 | WP_074797334.1 | -
PPNCL2: Phosphopantothenate-cysteine ligase | D-4'-Phosphopantothenate + CTP + L-Cysteine → N-((R)-4-Phosphopantothenoyl)-L-cysteine + CMP + H+ + Diphosphate | cytosol | 6.3.2.5 | WP_083396778.1 | -
PPCDC: Phosphopantothenoylcysteine decarboxylase | N-((R)-4-Phosphopantothenoyl)-L-cysteine + H+ → CO2 + Pantetheine 4'-phosphate | cytosol | 4.1.1.36 | WP_083396778.1 | -
PTPATi: Pantetheine-phosphate adenylyltransferase | ATP + H+ + Pantetheine 4'-phosphate → Dephospho-CoA + Diphosphate | cytosol | 2.7.7.3 | WP_074798258.1 | -
DPCOAK: Dephospho-CoA kinase | ATP + Dephospho-CoA → ADP + CoA + H+ | cytosol | 2.7.1.24 | WP_074797708.1 | -
NADDP: NAD diphosphatase | H2O + NAD+ → AMP + 2 H+ + NMN | cytosol | 3.6.1.9 | WP_074795800.1 or WP_074796832.1 | -
NMNAT: Nicotinamide-nucleotide adenylyltransferase | ATP + H+ + NMN → NAD+ + Diphosphate | cytosol | 2.7.7.18 | WP_074796217.1 or WP_074796832.1 | -
NADK: NAD kinase | ATP + NAD+ → ADP + H+ + NADP+ | cytosol | 2.7.1.23 | WP_074797001.1 | -
NADN: NAD nucleosidase | H2O + NAD+ → ADPribose + H+ + Nicotinamide | cytosol | 3.5.1.- | - | -
NNAM: Nicotinamidase | H2O + Nicotinamide → Nicotinate + Ammonium | cytosol | 3.5.1.19 | WP_074793516.1 or WP_074797731.1 | -
NADS1: NAD synthase (nh3) | ATP + Deamino-NAD+ + Ammonium → AMP + H+ + NAD+ + Diphosphate | cytosol | 6.3.1.5 | WP_074796830.1 | -
RNMK: Ribosylnicotinamide kinase | ATP + N Ribosylnicotinamide C11H15N2O5 → ADP + H+ + NMN | cytosol | 2.7.1.22 | WP_074798520.1 | -
TYRL: Tyrosine lyase | S-Adenosyl-L-methionine + NADPH + L-Tyrosine → P-Cresol + 5'-Deoxyadenosine + Dehydroglycine + H+ + L-Methionine + NADP+ | cytosol | 4.1.99.19 | WP_074798193.1 | -
CPPPGO: Coproporphyrinogen oxidase (O2 required) | Coproporphyrinogen III + 2 H+ + O2 → 2 CO2 + 2 H2O + Protoporphyrinogen IX | cytosol | 1.3.3.3 | WP_074798026.1 | -
PPPGO: Protoporphyrinogen oxidase (aerobic) | 1.5 O2 + Protoporphyrinogen IX → 3 H2O + Protoporphyrin | cytosol | 1.3.3.4 | WP_074795697.1 or WP_074796589.1 | -
CPPPGO2: Oxygen Independent coproporphyrinogen-III oxidase | 2 S-Adenosyl-L-methionine + Coproporphyrinogen III → 2 CO2 + 2 5'-Deoxyadenosine + 2 L-Methionine + Protoporphyrinogen IX | cytosol | 1.3.99.22 | WP_074797986.1 | -
G1SAT: Glutamate-1-semialdehyde aminotransferase | L-Glutamate 1-semialdehyde ⇌ 5-Amino-4-oxopentanoate | cytosol | 5.4.3.8 | WP_074796407.1 | -
PPBNGS: Porphobilinogen synthase | 2 5-Amino-4-oxopentanoate → H+ + 2 H2O + Porphobilinogen | cytosol | 4.2.1.24 | WP_074797336.1 | -
HMBS: Hydroxymethylbilane synthase | H2O + 4 Porphobilinogen → Hydroxymethylbilane + 4 Ammonium | cytosol | 4.3.1.8 | WP_074798410.1 | -
UPP3S: Uroporphyrinogen-III synthase | Hydroxymethylbilane → H2O + Uroporphyrinogen III | cytosol | 4.2.1.75 | WP_074798314.1 | -
UPP3MT: Uroporphyrinogen methyltransferase | 2 S-Adenosyl-L-methionine + Uroporphyrinogen III → 2 S-Adenosyl-L-homocysteine + Dihydrosirohydrochlorin + H+ | cytosol | 2.1.1.107 | WP_074797090.1 or WP_074798316.1 | -
SHCHD2: Sirohydrochlorin dehydrogenase (NAD) | Dihydrosirohydrochlorin + NAD+ → H+ + NADH + Sirohydrochlorin | cytosol | 1.3.1.76 | WP_074797090.1 | -
UPPDC1: Uroporphyrinogen decarboxylase (uroporphyrinogen III) | 4 H+ + Uroporphyrinogen III → 4 CO2 + Coproporphyrinogen III | cytosol | 4.1.1.37 | WP_074795693.1 | -
GLUTRR: Glutamyl-tRNA reductase | L-Glutamyl-tRNA(Glu) + H+ + NADPH → L-Glutamate 1-semialdehyde + NADP+ + TRNA (Glu) | cytosol | 1.2.1.70 | WP_074796424.1 | -
GLUTRS: Glutamyl-tRNA synthetase | ATP + L-Glutamate + TRNA (Glu) → AMP + L-Glutamyl-tRNA(Glu) + Diphosphate | cytosol | 6.1.1.24 | WP_074795107.1 | -